Pathway: Cornified envelope formation - Rippkaea orientalis PCC 8801
KEGG pathway cyp04382
Organism: Rippkaea orientalis PCC 8801 (Prokaryotes > Bacteria > Cyanobacteriota > Rippkaea)
Genes are placed on KEGG's reference pathway by orthology. The organism may not use every step.
Class: Organismal Systems > Development and regeneration

## Genes
  PCC8801_2201: protein of unknown function DUF608 [K17108; EC 3.2.1.45]
  PCC8801_2126: Protein-arginine deiminase [K01481; EC 3.5.3.15]
